2742142.6 (emmamglass/ProbioticsAndWomensHealth): Propanoate metabolism
Organism: Staphylococcus singaporensis
7 reactions and 10 genes.
The model file names no subsystems; reactions are grouped by the subsystem or pathway that their identifiers have in BiGG, VMH, KEGG or MetaCyc, so a group may be only a fragment of its pathway.
The model names genes by KEGG entries, such as sam:MW2521. These are probably homologs, not this organism's own genes.

reaction | equation | compartment | EC | gene rule | PMID
rxn00741_c: 2-Hydroxybutyrate:NAD+ oxidoreductase | 2-Hydroxybutyrate + NAD <-> 2-Oxobutyrate + NADH + H+ | cytosol | 1.1.1.27 | sam:MW2521 or suh:SAMSHR1132_02090 | -
rxn35425_c: 2-Oxobutanoate formate lyase | CoA + 2-Oxobutyrate <-> Formate + Propionyl-CoA | cytosol | 2.3.1.-, 2.3.1.54 | sau:SA0218 | -
rxn28107_c: PTAALT-RXN | Propionyl-CoA + Phosphate <-> Propionyl phosphate + CoA | cytosol | 2.3.1.-, 2.3.1.222, 2.3.1.8 | suh:SAMSHR1132_05320 or orh:Ornrh_2294 | -
rxn28091_c: ATP:propanoate phosphotransferase | ATP + Propionate <-> ADP + Propionyl phosphate | cytosol | 2.7.2.1, 2.7.2.15 | suh:SAMSHR1132_15610 | -
rxn01056_c: Lactoyl-Coa:Propanoate Coa-Transferase | Lactoyl-CoA + Propionate <-> Propionyl-CoA + L-Lactate | cytosol | 2.8.3.-, 2.8.3.1 | suh:SAMSHR1132_02000 | -
rxn35424_c: Propionyladenylate:Coa Propionyltransferase | CoA + Propionyladenylate <-> AMP + H+ + Propionyl-CoA | cytosol | 6.2.1.1, 6.2.1.17 | suh:SAMSHR1132_24240 or suh:SAMSHR1132_15830 or lok:Loa_02491 | -
rxn35418_c: ATP:propanoate adenyltransferase | ATP + Propionate -> Propionyladenylate + PPi | cytosol | 6.2.1.1, 6.2.1.17 | suh:SAMSHR1132_24240 or suh:SAMSHR1132_15830 or lok:Loa_02491 | -